Pantothenate and CoA biosynthesis - Campylobacter mucosalis
KEGG pathway cmuc00770
Organism: Campylobacter mucosalis (Prokaryotes > Bacteria > Campylobacterota > Campylobacter)
The steps and any description are KEGG's general ones. This genome's genes are matched to them by orthology.
Class: Metabolism > Metabolism of cofactors and vitamins

Coenzyme A biosynthesis, pantothenate => CoA (module M00120, complete in this genome)
Step 1: Pantothenate => D-4'-Phosphopantothenate. ATP + Pantothenate <=> ADP + D-4'-Phosphopantothenate (R03018, EC 2.7.1.33). Catalysed by type III pantothenate kinase: coaX (CMCT_0491).
Step 2: D-4'-Phosphopantothenate => (R)-4'-Phosphopantothenoyl-L-cysteine. CTP + D-4'-Phosphopantothenate + L-Cysteine <=> CMP + Diphosphate + (R)-4'-Phosphopantothenoyl-L-cysteine (R04231, EC 6.3.2.5). Catalysed by phosphopantothenoylcysteine decarboxylase / phosphopantothenate---cysteine ligase: dfp (CMCT_0762).
Step 3: (R)-4'-Phosphopantothenoyl-L-cysteine => Pantetheine 4'-phosphate. (R)-4'-Phosphopantothenoyl-L-cysteine <=> Pantetheine 4'-phosphate + CO2 (R03269, EC 4.1.1.36). Catalysed by phosphopantothenoylcysteine decarboxylase / phosphopantothenate---cysteine ligase: dfp.
Step 4: Pantetheine 4'-phosphate <=> Dephospho-CoA. ATP + Pantetheine 4'-phosphate <=> Diphosphate + Dephospho-CoA (R03035, EC 2.7.7.3). Catalysed by pantetheine-phosphate adenylyltransferase: coaD (CMCT_0865).
Step 5: Dephospho-CoA => CoA. ATP + Dephospho-CoA <=> ADP + CoA (R00130, EC 2.7.1.24). Catalysed by dephospho-CoA kinase: coaE (CMCT_0052).

Pantothenate biosynthesis, valine/L-aspartate => pantothenate (module M00119, partly present)
Step 1: L-Valine <=> 3-Methyl-2-oxobutanoic acid. L-Valine + 2-Oxoglutarate <=> 3-Methyl-2-oxobutanoic acid + L-Glutamate (R01214, EC 2.6.1.42). Catalysed by branched-chain amino acid aminotransferase: ilvE (CMCT_0124).
Step 2: 3-Methyl-2-oxobutanoic acid => 2-Dehydropantoate. Reaction R01226. No gene is listed for this step.
Step 3: 2-Dehydropantoate <=> (R)-Pantoate. Reaction R02472. No gene is listed for this step.
Step 4: New starting compound: L-Aspartate => beta-Alanine. L-Aspartate <=> beta-Alanine + CO2 (R00489, EC 4.1.1.11). Catalysed by aspartate 1-decarboxylase: panD (CMCT_1593).
Step 5: (R)-Pantoate + beta-Alanine => Pantothenate. ATP + (R)-Pantoate + beta-Alanine <=> AMP + Diphosphate + Pantothenate (R02473, EC 6.3.2.1). Catalysed by pantoate--beta-alanine ligase: panC (CMCT_1094).

Further reactions
- CoA + Apo-[acyl-carrier protein] => Acyl-carrier protein + Adenosine 3',5'-bisphosphate. CoA + Apo-[acyl-carrier protein] <=> Adenosine 3',5'-bisphosphate + Acyl-carrier protein (R01625, EC 2.7.8.7, 2.7.8.-). Catalysed by holo-[acyl-carrier protein] synthase: acpS (CMCT_0665); 4'-phosphopantetheinyl transferase: CMCT_1804.
- Pyruvate => (S)-2-Acetolactate. (S)-2-Acetolactate + CO2 <=> 2 Pyruvate (R00226, EC 2.2.1.6). Catalysed by acetolactate synthase I/II/III large subunit: ilvI (CMCT_0927); acetolactate synthase I/III small subunit: ilvH (CMCT_0926).
- (S)-2-Acetolactate => (R)-2,3-Dihydroxy-3-methylbutanoate. (R)-2,3-Dihydroxy-3-methylbutanoate + NADP+ <=> (S)-2-Acetolactate + NADPH + H+ (R04439, EC 1.1.1.86). Catalysed by ketol-acid reductoisomerase: ilvC (CMCT_1049).
- (R)-2,3-Dihydroxy-3-methylbutanoate => 3-Methyl-2-oxobutanoic acid. (R)-2,3-Dihydroxy-3-methylbutanoate <=> 3-Methyl-2-oxobutanoic acid + H2O (R04441, EC 4.2.1.9). Catalysed by dihydroxy-acid dehydratase: ilvD (CMCT_1623).
- Pantetheine => Pantetheine 4'-phosphate. ATP + Pantetheine <=> ADP + Pantetheine 4'-phosphate (R02971, EC 2.7.1.33). Catalysed by type III pantothenate kinase: coaX.
- N-((R)-Pantothenoyl)-L-cysteine => (R)-4'-Phosphopantothenoyl-L-cysteine. ATP + N-((R)-Pantothenoyl)-L-cysteine <=> ADP + (R)-4'-Phosphopantothenoyl-L-cysteine (R04391, EC 2.7.1.33). Catalysed by type III pantothenate kinase: coaX.

Modules complete in this genome
- Valine/isoleucine biosynthesis, pyruvate => valine / 2-oxobutanoate => isoleucine (M00019)
- Coenzyme A biosynthesis, pantothenate => CoA (M00120)
